A KEGG organism pathway
Organism: Sarcophilus harrisii (Tasmanian devil) (Eukaryotes > Animals > Mammals > other Metatheria)
The steps and any description are KEGG's general ones. This genome's genes are matched to them by orthology.

[Interactions and regulation (reference wiring, genes placed by orthology)]
- SEC13/SEC31A/SEC31B binds SEC23B group (SEC23B, SEC23A, SEC24C, SEC24D, SEC24A, SEC24B) and SAR1A/SAR1B.
- PREB activates SAR1A/SAR1B.
- ERO1B activates P4HB group (P4HB, PDIA4, PDIA6, ERP29, TXNDC5).
- BCAP31 binds the complex of SSR1 group (SSR1, SSR2, SSR3, SSR4) + SEC61A2 group (SEC61A2, SEC61A1, SEC61B, SEC61G).
- SVIP inhibits UBXN1 group (UBXN1, UBXN4, UBXN2A, UBXN6, UBXN8, NSFL1C) and NPLOC4.
- SVIP binds VCP.
- UBXN1 group binds VCP.
- NPLOC4 binds VCP and UFD1.
- EIF2AK3 phosphorylates EIF2S1.
- EIF2AK3 activates NFE2L2.
- EIF2S1 activates ATF4.
- ATF4 activates DDIT3 and PPP1R15A.
- PPP1R15A inhibits EIF2S1 by dephosphorylation.
- DDIT3 inhibits BCL2.
- NFE2L2 activates DDIT3.
- WFS1 inhibits ATF6/ATF6B.
- ATF6/ATF6B activates DDIT3.
- ERN1 activates TRAF2 and XBP1.
- TRAF2 activates MAP3K5.
- MAP3K5 activates MAP2K7.
- MAP2K7 activates MAPK9/MAPK10/MAPK8.
- XBP1 activates DDIT3.
- BCL2 inhibits BAK1.
- BAK1 activates CAPN1/CAPN2.
- CAPN1/CAPN2 activates 100913330 [CASP12]/100913862 [CASP12].

[Genes]
- SEC61A2 (100926239): protein transport protein Sec61 subunit alpha [K10956]
- SEC61A1 (100927239): protein transport protein Sec61 subunit alpha [K10956]
- SEC61B (100932683): protein transport protein Sec61 subunit beta [K09481]
- SEC61G (100935203): protein transport protein Sec61 subunit gamma isoform X1 [K07342]
- SEC62 (100927515): translocation protein SEC62 [K12275]
- SEC63 (100914472): translocation protein SEC63 homolog [K09540]
- RPN1 (100929044): dolichyl-diphosphooligosaccharide--protein glycosyltransferase subunit 1 [K12666]
- 116422544: LOW QUALITY PROTEIN: dolichyl-diphosphooligosaccharide--protein glycosyltransferase subunit 1-like [K12666]
- RPN2 (100929535): dolichyl-diphosphooligosaccharide--protein glycosyltransferase subunit 2 isoform X8 [K12667]
- DAD1 (100922251): dolichyl-diphosphooligosaccharide--protein glycosyltransferase subunit DAD1 [K12668]
- DDOST (100928628): dolichyl-diphosphooligosaccharide--protein glycosyltransferase 48 kDa subunit [K12670]
- STT3B (100914144): dolichyl-diphosphooligosaccharide--protein glycosyltransferase subunit STT3B [K07151; EC 2.4.99.18]
- STT3A (100933132): dolichyl-diphosphooligosaccharide--protein glycosyltransferase subunit STT3A [K07151; EC 2.4.99.18]
- TUSC3 (100925543): tumor suppressor candidate 3 isoform X1 [K19478]
- MAGT1 (100932409): magnesium transporter protein 1 [K19478]
- OSTC (100931342): oligosaccharyltransferase complex subunit OSTC isoform X1 [K26501]
- TMEM258 (100935260): transmembrane protein 258 [K26502]
- MOGS (100925812): mannosyl-oligosaccharide glucosidase [K01228; EC 3.2.1.106]
- CKAP4 (100926154): LOW QUALITY PROTEIN: cytoskeleton-associated protein 4 [K13999]
- RRBP1 (100924875): ribosome-binding protein 1 [K14000]
- SIL1 (100925743): nucleotide exchange factor SIL1 [K14001]
- HYOU1 (100916455): hypoxia up-regulated protein 1 isoform X3 [K09486]
- HSPA5 (100923558): endoplasmic reticulum chaperone BiP [K09490; EC 5.6.1.10]
- DNAJB11 (100921878): dnaJ homolog subfamily B member 11 [K09517]
- DNAJC1 (100928735): dnaJ homolog subfamily C member 1 [K09521]
- DNAJC3 (100917071): dnaJ homolog subfamily C member 3 [K09523]
- DNAJC10 (100926474): dnaJ homolog subfamily C member 10 isoform X1 [K09530; EC 1.8.4.-]
- HSP90B1 (100917881): endoplasmin [K09487]
- GANAB (100916061): neutral alpha-glucosidase AB isoform X1 [K05546; EC 3.2.1.207]
- PRKCSH (100919308): glucosidase 2 subunit beta [K08288]
- CANX (100924966): calnexin [K08054]
- PDIA3 (100920935): protein disulfide-isomerase A3 [K08056; EC 5.3.4.1]
- CALR (100918092): calreticulin [K08057]
- 100926396: calreticulin-like [K08057]
- MAN1A1 (100913792): mannosyl-oligosaccharide 1,2-alpha-mannosidase IA [K01230; EC 3.2.1.113]
- MAN1C1 (100925784): mannosyl-oligosaccharide 1,2-alpha-mannosidase IC [K01230; EC 3.2.1.113]
- MAN1A2 (100934193): mannosyl-oligosaccharide 1,2-alpha-mannosidase IB [K01230; EC 3.2.1.113]
- MAN1B1 (100918683): endoplasmic reticulum mannosyl-oligosaccharide 1,2-alpha-mannosidase isoform X1 [K23741; EC 3.2.1.209]
- LMAN2 (100914945): vesicular integral-membrane protein VIP36 [K10082]
- LMAN1 (100921136): protein ERGIC-53 [K10080]
- LMAN1L (100935018): protein ERGIC-53-like [K10081]
- PREB (100929662): prolactin regulatory element-binding protein isoform X1 [K14003]
- SAR1A (100916668): GTP-binding protein SAR1a [K07953; EC 3.6.5.-]
- SAR1B (100926004): GTP-binding protein SAR1b [K07953; EC 3.6.5.-]
- SEC13 (100926116): protein SEC13 homolog [K14004]
- SEC31A (100929001): protein transport protein Sec31A isoform X1 [K14005]
- SEC31B (100932299): protein transport protein Sec31B isoform X1 [K14005]
- SEC23B (100918851): protein transport protein Sec23B [K14006]
- SEC23A (100934745): protein transport protein Sec23A [K14006]
- SEC24C (100915967): protein transport protein Sec24C isoform X2 [K14007]
- SEC24D (100917273): protein transport protein Sec24D isoform X1 [K14007]
- SEC24A (100929107): protein transport protein Sec24A isoform X1 [K14007]
- SEC24B (100931077): protein transport protein Sec24B isoform X1 [K14007]
- UGGT1 (100913588): UDP-glucose:glycoprotein glucosyltransferase 1 isoform X1 [K11718; EC 2.4.1.-]
- UGGT2 (100918631): UDP-glucose:glycoprotein glucosyltransferase 2 isoform X1 [K11718; EC 2.4.1.-]
- EDEM1 (100920795): ER degradation-enhancing alpha-mannosidase-like protein 1 [K10084]
- 100930044: ER degradation-enhancing alpha-mannosidase-like protein 2 [K10085]
- EDEM3 (100925184): ER degradation-enhancing alpha-mannosidase-like protein 3 isoform X1 [K10086]
- P4HB (100921262): protein disulfide-isomerase [K09580; EC 5.3.4.1]
- PDIA4 (100926936): protein disulfide-isomerase A4 [K09582; EC 5.3.4.1]
- PDIA6 (100923388): protein disulfide-isomerase A6 [K09584; EC 5.3.4.1]
- ERP29 (100931376): LOW QUALITY PROTEIN: endoplasmic reticulum resident protein 29 [K09586]
- TXNDC5 (100929287): thioredoxin domain-containing protein 5 [K13984; EC 5.3.4.1]
- ERO1B (100920467): ERO1-like protein beta [K10976; EC 1.8.4.-]
- OS9 (100932642): protein OS-9 isoform X2 [K10088]
- ERLEC1 (100917129): endoplasmic reticulum lectin 1 isoform X2 [K14008]
- SSR1 (100930491): translocon-associated protein subunit alpha isoform X1 [K13249]
- SSR2 (100934003): translocon-associated protein subunit beta [K13250]
- SSR3 (100918984): translocon-associated protein subunit gamma [K13251]
- SSR4 (100927303): translocon-associated protein subunit delta [K04571]
- BCAP31 (100915197): B-cell receptor-associated protein 31 [K14009]
- TRAM1 (100932578): translocating chain-associated membrane protein 1 isoform X1 [K14010]
- DERL1 (100914619): derlin-1 [K11519]
- DERL2 (100924745): derlin-2 [K13989]
- DERL3 (100925769): derlin-3 isoform X1 [K13989]
- UBXN1 (100913548): UBX domain-containing protein 1 [K24348]
- UBXN4 (100931388): UBX domain-containing protein 4 isoform X1 [K24348]
- UBXN2A (100914171): UBX domain-containing protein 2A isoform X1 [K24349]
- UBXN6 (100934854): UBX domain-containing protein 6 isoform X1 [K14011]
- UBXN8 (100922239): UBX domain-containing protein 8 isoform X1 [K24351]
- NSFL1C (111721696): LOW QUALITY PROTEIN: NSFL1 cofactor p47 [K14012]
- SVIP (100930907): small VCP/p97-interacting protein [K14014]
- VCP (100919484): transitional endoplasmic reticulum ATPase [K13525]
- NPLOC4 (100927522): nuclear protein localization protein 4 homolog isoform X1 [K14015]
- UFD1 (100918452): ubiquitin recognition factor in ER-associated degradation protein 1 isoform X1 [K14016]
- 100923174: heat shock 70 kDa protein 1-like [K03283]
- HSPA8 (100932179): heat shock cognate 71 kDa protein [K03283]
- 116419051: heat shock 70 kDa protein 6 [K03283]
- 116423214: heat shock 70 kDa protein 1 [K03283]
- 100935198: dnaJ homolog subfamily A member 1 [K09502]
- DNAJA2 (100925918): dnaJ homolog subfamily A member 2 isoform X1 [K09503]
- DNAJB1 (100920787): dnaJ homolog subfamily B member 1 isoform X1 [K09507]
- DNAJB2 (100914639): dnaJ homolog subfamily B member 2 isoform X1 [K09508]
- DNAJB12 (100934292): LOW QUALITY PROTEIN: dnaJ homolog subfamily B member 12 [K09518]
- DNAJC5B (100915827): dnaJ homolog subfamily C member 5B isoform X1 [K09525]
- DNAJC5 (100925393): dnaJ homolog subfamily C member 5 [K09525]
- DNAJC5G (100930615): dnaJ homolog subfamily C member 5G isoform X2 [K09525]
- HSP90AB1 (100928900): heat shock protein HSP 90-beta [K04079]
- HSP90AA1 (100929957): heat shock protein HSP 90-alpha [K04079]
- HSPA4L (100930204): heat shock 70 kDa protein 4L isoform X1 [K09485]
- HSPH1 (100935124): heat shock protein 105 kDa isoform X1 [K09485]
- BAG1 (100928180): BAG family molecular chaperone regulator 1 isoform X2 [K09555]
- BAG2 (100934711): BAG family molecular chaperone regulator 2 isoform X1 [K09556]
- HSPBP1 (100927260): hsp70-binding protein 1 [K09562]
- CRYAA (100934164): alpha-crystallin A chain [K09541]
- CRYAB (100917410): alpha-crystallin B chain isoform X1 [K09542]
- PLAA (100918529): phospholipase A-2-activating protein isoform X2 [K14018]
- RAD23B (100919923): UV excision repair protein RAD23 homolog B isoform X1 [K10839]
- RAD23A (100926807): UV excision repair protein RAD23 homolog A [K10839]
- UBQLN4 (100922313): ubiquilin-4 [K04523]
- UBQLN1 (100928100): ubiquilin-1 isoform X1 [K04523]
- UBQLN3 (100933992): ubiquilin-3 [K04523]
- NGLY1 (100930637): peptide-N(4)-(N-acetyl-beta- glucosaminyl)asparagine amidase [K01456; EC 3.5.1.52]
- ATXN3 (100922080): ataxin-3 isoform X1 [K11863; EC 3.4.22.-]
- UBE4B (100921419): ubiquitin conjugation factor E4 B isoform X1 [K10597; EC 2.3.2.27]
- EIF2AK3 (100915385): eukaryotic translation initiation factor 2-alpha kinase 3 isoform X1 [K08860; EC 2.7.11.1]
- EIF2S1 (100921025): eukaryotic translation initiation factor 2 subunit 1 [K03237]
- NFE2L2 (100915496): nuclear factor erythroid 2-related factor 2 isoform X2 [K05638]
- ATF4 (100913697): cyclic AMP-dependent transcription factor ATF-4 [K04374]
- PPP1R15A (105750111): protein phosphatase 1 regulatory subunit 15A [K14019]
- DDIT3 (100931338): DNA damage-inducible transcript 3 protein [K04452]
- BCL2 (100934666): apoptosis regulator Bcl-2 [K02161]
- ATF6 (100925183): cyclic AMP-dependent transcription factor ATF-6 alpha isoform X1 [K09054]
- ATF6B (100932966): cyclic AMP-dependent transcription factor ATF-6 beta isoform X1 [K09049]
- WFS1 (100922667): wolframin [K14020]
- MBTPS1 (100918690): membrane-bound transcription factor site-1 protease [K08653; EC 3.4.21.112]
- MBTPS2 (100929394): membrane-bound transcription factor site-2 protease isoform X1 [K07765; EC 3.4.24.85]
- XBP1 (100933113): LOW QUALITY PROTEIN: X-box-binding protein 1 [K09027]
- ERN1 (100935398): serine/threonine-protein kinase/endoribonuclease IRE1 [K08852; EC 2.7.11.1, 3.1.26.-]
- TRAF2 (100934749): TNF receptor-associated factor 2 isoform X1 [K03173; EC 2.3.2.27]
- MAP3K5 (100917439): mitogen-activated protein kinase kinase kinase 5 [K04426; EC 2.7.11.25]
- MAP2K7 (100926110): dual specificity mitogen-activated protein kinase kinase 7 isoform X1 [K04431; EC 2.7.12.2]
- MAPK9 (100924267): mitogen-activated protein kinase 9 isoform X1 [K04440; EC 2.7.11.24]
- MAPK10 (100928480): mitogen-activated protein kinase 10 isoform X1 [K04440; EC 2.7.11.24]
- MAPK8 (100930815): mitogen-activated protein kinase 8 isoform X1 [K04440; EC 2.7.11.24]
- BAK1 (100916731): bcl-2 homologous antagonist/killer isoform X2 [K14021]
- CAPN1 (100927376): calpain-1 catalytic subunit isoform X1 [K01367; EC 3.4.22.52]
- CAPN2 (100922649): calpain-2 catalytic subunit [K03853; EC 3.4.22.53]
- 100913330: caspase-12-like isoform X1 [K04741; EC 3.4.22.-]
- 100913862: caspase-4-like isoform X1 [K04741; EC 3.4.22.-]
- MARCHF6 (100925060): E3 ubiquitin-protein ligase MARCH6 isoform X1 [K10661; EC 2.3.2.27]
- UBE2J1 (100922829): ubiquitin-conjugating enzyme E2 J1 isoform X1 [K10578; EC 2.3.2.23]
- UBE2J2 (100916197): ubiquitin-conjugating enzyme E2 J2 [K04554; EC 2.3.2.23]
- 100915370: ubiquitin-conjugating enzyme E2 G1 [K10575; EC 2.3.2.23]
- UBE2G1 (100931049): ubiquitin-conjugating enzyme E2 G1 [K10575; EC 2.3.2.23]
- UBE2G2 (116423512): ubiquitin-conjugating enzyme E2 G2 isoform X1 [K04555; EC 2.3.2.23]
- SYVN1 (100928155): E3 ubiquitin-protein ligase synoviolin isoform X1 [K10601; EC 2.3.2.27]
- RNF185 (100915576): E3 ubiquitin-protein ligase RNF185 isoform X1 [K10666; EC 2.3.2.27]
- RNF5 (100925793): E3 ubiquitin-protein ligase RNF5 isoform X1 [K10666; EC 2.3.2.27]
- SELENOS (100923898): selenoprotein S isoform X1 [K14025]
- SEL1L (100917292): protein sel-1 homolog 1 [K14026]
- SEL1L2 (100927129): protein sel-1 homolog 2 [K14026]
- HERPUD1 (100917121): homocysteine-responsive endoplasmic reticulum-resident ubiquitin-like domain member 1 protein isoform X1 [K14027]
- AMFR (100919642): E3 ubiquitin-protein ligase AMFR isoform X1 [K10636; EC 2.3.2.36]
- STUB1 (100930945): E3 ubiquitin-protein ligase CHIP [K09561; EC 2.3.2.27]
- UBE2D3 (100916584): ubiquitin-conjugating enzyme E2 D3 [K06689; EC 2.3.2.23]
- UBE2D4 (100921039): ubiquitin-conjugating enzyme E2 D4 isoform X1 [K06689; EC 2.3.2.23]
- UBE2D1 (100931875): ubiquitin-conjugating enzyme E2 D1 [K06689; EC 2.3.2.23]
- UBE2D2 (100932413): ubiquitin-conjugating enzyme E2 D2 isoform X1 [K06689; EC 2.3.2.23]
- PRKN (100928463): E3 ubiquitin-protein ligase parkin isoform X1 [K04556; EC 2.3.2.31]
- RBX1 (100918404): E3 ubiquitin-protein ligase RBX1 [K03868; EC 2.3.2.32]
- CUL1 (100926417): cullin-1 [K03347]
- SKP1 (100927300): S-phase kinase-associated protein 1 [K03094]
- FBXO2 (100930956): F-box only protein 2 [K10099]
- 100930430: F-box only protein 6 [K10100]
- 100930696: F-box only protein 6 [K10100]

Name of this pathway: Protein processing in endoplasmic reticulum - Sarcophilus harrisii (Tasmanian devil)
KEGG pathway shr04141
Class: Genetic Information Processing > Folding, sorting and degradation
